Fatty Acid Degradation in Citreicella thiooxidans DSM 10146
Subsystem of EMBL GEMs Citreicella thiooxidans DSM 10146, a genome-scale metabolic model of Citreicella thiooxidans DSM 10146. It holds 3 reactions and 5 genes.
The model file names no subsystems; reactions are grouped by the subsystem or pathway that their identifiers have in BiGG, VMH, KEGG or MetaCyc, so a group may be only a fragment of its pathway.

- Crotonoyl-CoA + H+ + NADH => Butanoyl-CoA + NAD+ in the cytosol. Acyl-CoA dehydrogenase (butanoyl-CoA) (EC 1.3.99.2), encoded by BLQ77_RS08280 [WP_089957798_1] or BLQ77_RS24765 [WP_089963659_1].
- H+ + Trans-Hex-2-enoyl-CoA + NADH => Hexanoyl-CoA (n-C6:0CoA) + NAD+ in the cytosol. Acyl-CoA dehydrogenase (hexanoyl-CoA) (EC 1.3.1.44), encoded by BLQ77_RS08280 [WP_089957798_1] or BLQ77_RS24765 [WP_089963659_1].
- ATP + CoA + Tetradecanoate (n-C14:0) => AMP + Diphosphate + Tetradecanoyl-CoA (n-C14:0CoA) in the cytosol. Fatty acid  CoA ligase  tetradecanoate, encoded by BLQ77_RS11020 [WP_089958897_1] or BLQ77_RS12095 [WP_089959393_1] or BLQ77_RS24855 [WP_089963698_1].

Genes: BLQ77_RS08280, BLQ77_RS24765, BLQ77_RS11020, BLQ77_RS12095, BLQ77_RS24855